# Carotenoid biosynthesis - Deinococcus wulumuqiensis
KEGG pathway dwu00906
Organism: Deinococcus wulumuqiensis (Prokaryotes > Bacteria > Deinococcota > Deinococcus)
Derived from the reference map by orthology, which does not show that the pathway is active here.
Class: Metabolism > Metabolism of terpenoids and polyketides

[Lycopene biosynthesis, geranylgeranyl-PP => lycopene (module M00097, complete in this genome)]
(1) Geranylgeranyl diphosphate => Prephytoene diphosphate. 2 Geranylgeranyl diphosphate <=> Diphosphate + Prephytoene diphosphate (R02065, EC 2.5.1.32). Catalysed by 15-cis-phytoene synthase: DVJ83_06980.
(2) Prephytoene diphosphate => 15-cis-Phytoene. Prephytoene diphosphate <=> Diphosphate + 15-cis-Phytoene (R04218, EC 2.5.1.32). Catalysed by 15-cis-phytoene synthase: DVJ83_06980.
(3) 15-cis-Phytoene => 15,9'-dicis-Phytofluene. Reaction R09653. No gene is listed for this step.
(4) 15,9'-dicis-Phytofluene => 9,15,9'-tricis-zeta-Carotene. Reaction R09654. No gene is listed for this step.
(5) 9,15,9'-tricis-zeta-Carotene => 9,9'-dicis-zeta-Carotene. Reaction R09655. No gene is listed for this step.
(6) 9,9'-dicis-zeta-Carotene => 7,9,9'-tricis-Neurosporene. Reaction R09656. No gene is listed for this step.
(7) 7,9,9'-tricis-Neurosporene => 7,9,7',9'-tetracis-Lycopene. Reaction R09658. No gene is listed for this step.
(8) 7,9,7',9'-tetracis-Lycopene => Lycopene. Reaction R07512. No gene is listed for this step.
(9) From the product of step 2: 15-cis-Phytoene => all-trans-Phytofluene. 15-cis-Phytoene + Acceptor <=> all-trans-Phytofluene + Reduced acceptor (R09692, EC 1.3.99.28, 1.3.99.29, 1.3.99.31). Catalysed by phytoene desaturase: crtI (DVJ83_06985).
(10) all-trans-Phytofluene => all-trans-zeta-Carotene. all-trans-Phytofluene + Acceptor <=> all-trans-zeta-Carotene + Reduced acceptor (R04787, EC 1.3.99.28, 1.3.99.29, 1.3.99.31). Catalysed by phytoene desaturase: crtI.
(11) all-trans-zeta-Carotene => all-trans-Neurosporene. all-trans-zeta-Carotene + Reduced acceptor + Oxygen <=> all-trans-Neurosporene + 2 H2O + Acceptor (R04798, EC 1.3.99.26, 1.3.99.28, 1.3.99.31). Catalysed by phytoene desaturase: crtI.
(12) all-trans-Neurosporene => Lycopene. all-trans-Neurosporene + Reduced acceptor + Oxygen <=> Lycopene + Acceptor + 2 H2O (R04800, EC 1.3.99.26, 1.3.99.31). Catalysed by phytoene desaturase: crtI.

[Zeaxanthin biosynthesis, lycopene => beta-carotene => zeaxanthin (module M01045, partly present)]
(1) Lycopene <=> gamma-Carotene (R05341, EC 5.5.1.19). Catalysed by lycopene beta-cyclase: DVJ83_11620.
(2) gamma-Carotene <=> beta-Carotene (R03824, EC 5.5.1.19). Catalysed by lycopene beta-cyclase: DVJ83_11620.
(3) beta-Carotene => beta-Cryptoxanthin. Reaction R07558. No gene is listed for this step.
(4) beta-Cryptoxanthin => Zeaxanthin. Reaction R07559. No gene is listed for this step.

[Further reactions]
  Prephytoene diphosphate => 15-cis-Phytoene. Prephytoene diphosphate <=> all-trans-Phytoene + Diphosphate (R07270, EC 2.5.1.32). Catalysed by 15-cis-phytoene synthase: DVJ83_06980.

[Modules complete in this genome]
  Lycopene biosynthesis, geranylgeranyl-PP => lycopene (M00097)
